DTTP biosynthesis in Fictibacillus macauensis ZFHKF-1

Class: Pyrimidine metabolism. Proteins placed by automatic annotation (unreviewed entries).

Member: thymidylate synthase (EC 2.1.1.45). Genes: thyA (A374_02909, I8AN51)
  dUMP + (6R)-5,10-methylene-5,6,7,8-tetrahydrofolate = 7,8-dihydrofolate + dTMP [RHEA:12104]
